AMP biosynthesis via de novo pathway in Lentinula edodes

Class: Purine metabolism. Proteins placed by automatic annotation (unreviewed entries).

Sub-pathway: AMP from IMP
Step 1 of 2: adenylosuccinate synthase (EC 6.3.4.4). Genes: LENED_009083 (A0A1Q3EJ01)
  IMP + L-aspartate + GTP = N(6)-(1,2-dicarboxyethyl)-AMP + GDP + phosphate + 2 H(+) [RHEA:15753]
Step 2 of 2: adenylosuccinate lyase (EC 4.3.2.2). Genes: LENED_003679 (A0A1Q3E4T4)
  N(6)-(1,2-dicarboxyethyl)-AMP = fumarate + AMP [RHEA:16853]
  (2S)-2-[5-amino-1-(5-phospho-beta-D-ribosyl)imidazole-4-carboxamido]succinate = 5-amino-1-(5-phospho-beta-D-ribosyl)imidazole-4-carboxamide + fumarate [RHEA:23920]
